Purine salvage in Urechidicola croceus LPB0138

Genome GCF_001761325.1 (Bacteroidota); 3 of 5 orthologous groups present.

- DeoD, Purine-nucleoside phosphorylase (COG0813; EC 2.4.2.1): LPB138_RS12620 (WP_070237631.1, 246 aa)
  (1) a purine D-ribonucleoside + phosphate = a purine nucleobase + alpha-D-ribose 1-phosphate. (2) a purine 2'-deoxy-D-ribonucleoside + phosphate = a purine nucleobase + 2-deoxy-alpha-D-ribose 1-phosphate
- XapA, Purine nucleoside phosphorylase (COG0005; EC 2.4.2.1): LPB138_RS06110 (WP_070236414.1, 270 aa)
  (1) a purine D-ribonucleoside + phosphate = a purine nucleobase + alpha-D-ribose 1-phosphate. (2) a purine 2'-deoxy-D-ribonucleoside + phosphate = a purine nucleobase + 2-deoxy-alpha-D-ribose 1-phosphate
- HptA, Hypoxanthine-guanine phosphoribosyltransferase (COG0634; EC 2.4.2.8): LPB138_RS15655 (WP_083265082.1, 370 aa)
  IMP + diphosphate = hypoxanthine + 5-phospho-alpha-D-ribose 1-diphosphate
Not found in this genome: Apt (COG0503), Hpt1 (COG2236)
